L-kynurenine degradation in Idiomarina loihiensis L2TR

Class: Amino-acid degradation. Proteins placed by automatic annotation (unreviewed entries).

Sub-pathway: L-alanine and anthranilate from L-kynurenine
Step 1 of 1: kynureninase (EC 3.7.1.3). Genes: kynU (IL2179, Q5QVI5)
  L-kynurenine + H2O = anthranilate + L-alanine + H(+) [RHEA:16813]
  3-hydroxy-L-kynurenine + H2O = 3-hydroxyanthranilate + L-alanine + H(+) [RHEA:25143]
